Organism: Aequoribacter fuscus IMCC3088, genome GCF_009910365.1 (Gammaproteobacteria); 1 of 1 orthologous groups of one pathway present.

- Eda, 2-keto-3-deoxy-6-phosphogluconate aldolase (COG0800; EC 4.1.2.14): EYZ66_RS09080 (WP_009574638.1, 214 aa)
  2-dehydro-3-deoxy-6-phospho-D-gluconate = D-glyceraldehyde 3-phosphate + pyruvate

Pathway or system: Entner-Doudoroff pathway.
